Pathway: Mismatch repair - Chroococcidiopsis thermalis
KEGG pathway cthe03430
Organism: Chroococcidiopsis thermalis (Prokaryotes > Bacteria > Cyanobacteriota > Chroococcidiopsis)
The steps and any description are KEGG's general ones. This genome's genes are matched to them by orthology.
Class: Genetic Information Processing > Replication and repair

[Genes]
  Chro_1395: DNA mismatch repair protein MutS [K03555]
  Chro_2439: MutS2 family protein [K07456]
  Chro_1253: DNA mismatch repair protein MutL [K03572]
  Chro_5156: UvrD/REP helicase [K03657; EC 5.6.2.4]
  Chro_5456: ATP-dependent DNA helicase PcrA [K03657; EC 5.6.2.4]
  Chro_1731: Exodeoxyribonuclease VII large subunit [K03601; EC 3.1.11.6]
  Chro_1733: Exodeoxyribonuclease VII small subunit [K03602; EC 3.1.11.6]
  Chro_4030: exonuclease RecJ [K07462; EC 3.1.-.-]
  Chro_3095: putative exonuclease, RecJ [K07462; EC 3.1.-.-]
  Chro_3902: single-strand binding protein [K03111]
  Chro_4066: single-strand binding protein [K03111]
  Chro_5742: single-strand binding protein [K03111]
  Chro_5267: intein [K02337; EC 2.7.7.7]
  Chro_5269: DNA polymerase III, alpha subunit [K02337; EC 2.7.7.7]
  Chro_0092: DNA polymerase III, beta subunit [K02338; EC 2.7.7.7]
  Chro_5907: DNA polymerase III, beta subunit [K02338; EC 2.7.7.7]
  Chro_4891: DNA polymerase III, subunits gamma and tau [K02343; EC 2.7.7.7]
  Chro_5908: DNA polymerase III, subunits gamma and tau [K02343; EC 2.7.7.7]
  Chro_3898: DNA polymerase III, delta subunit [K02340; EC 2.7.7.7]
  Chro_5913: DNA polymerase III, delta subunit [K02340; EC 2.7.7.7]
  Chro_4980: DNA polymerase III, delta subunit [K02340; EC 2.7.7.7]
  Chro_3899: DNA polymerase III subunit delta' [K02341; EC 2.7.7.7]
  Chro_4863: DNA polymerase III, delta prime subunit [K02341; EC 2.7.7.7]
  Chro_5914: DNA polymerase III, delta prime subunit [K02341; EC 2.7.7.7]
  Chro_2810: DNA ligase, NAD-dependent [K01972; EC 6.5.1.2]
  Chro_2728: DNA adenine methylase [K06223; EC 2.1.1.72]
  Chro_1565: DNA adenine methylase [K06223; EC 2.1.1.72]
